glucose and glucose-1-phosphate degradation

Organism: Camellia sinensis
Source: TeaCyc enzyme list, placed on PMN pathways by enzyme name (computationally predicted pathway/genome database)

Reactions in order:
1. H2O + α-D-glucopyranose 1-phosphate => phosphate + D-glucopyranose (EC 3.1.3.10; GLUCOSE-1-PHOSPHAT-RXN; location: periplasm (sensu Gram-negative Bacteria), cytosol)
   no enzyme is linked to this step in the database
2. a ubiquinone [inner membrane (sensu Gram-negative Bacteria)] + D-glucopyranose [out] => a ubiquinol [inner membrane (sensu Gram-negative Bacteria)] + D-glucono-1,5-lactone [out] (EC 1.1.5.2; RXN0-6373; location: inner membrane (sensu Gram-negative Bacteria))
   enzyme: glucose dehydrogenase, encoded by CSS0047574, CSS0050469, CSS0039060
3. D-glucono-1,5-lactone + H2O => H+ + D-gluconate (EC 3.1.1.17; GLUCONOLACT-RXN; spontaneous)
4. D-glucopyranose + ATP => D-glucopyranose 6-phosphate + ADP + H+ (EC 2.7.1.1, 2.7.1.2; GLUCOKIN-RXN)
   enzyme: hexokinase, encoded by CSS0019857, CSS0023830, CSS0024178, CSS0007371, CSS0009484, CSS0009689, CSS0029926, CSS0032478, CSS0046658, CSS0035914, CSS0036046, CSS0050478, CSS0016076, CSS0017205, CSS0018523
   follows step 1
5. α-D-glucopyranose 1-phosphate <=> D-glucopyranose 6-phosphate (EC 5.4.2.2; PHOSPHOGLUCMUT-RXN)
   enzyme: phosphoglucomutase, encoded by CSS0040662, CSS0042688, CSS0010922, CSS0030320, CSS0014335, CSS0015131, CSS0038780

Genes (25): CSS0047574, CSS0050469, CSS0039060, CSS0019857, CSS0023830, CSS0024178, CSS0007371, CSS0009484, CSS0009689, CSS0029926, CSS0032478, CSS0046658, CSS0035914, CSS0036046, CSS0050478, CSS0016076, CSS0017205, CSS0018523, CSS0040662, CSS0042688, CSS0010922, CSS0030320, CSS0014335, CSS0015131, CSS0038780

Identifier: GLUCOSE1PMETAB-PWY
Pathway class: Sugar Degradation
Linked pathways: α-D-glucopyranose 1-phosphate -> glycogen degradation I -> D-galactose degradation I (Leloir pathway)
Evidence in the reference record: experimental

Summary (from the reference record of this pathway):
General Background

It is well known that Escherichia coli can use glucose as a sole source of carbon and energy. The D isomer of glucose is widely found in nature and the β-D-glucopyranose anomer is predominant in aqueous solution [Franks87]. Exogenous β-D-glucopyranose enters the cell through outer membrane porins and is then actively transported into the cell via the inner membrane phosphotransferase system (PTS) which transforms it into β-D-glucose 6-phosphate as it crosses the cell membrane. β-D-glucose 6-phosphate is also produced biosynthetically during gluconeogenesis. β-D-glucose 6-phosphate is one of the basic precursor metabolites for biosynthetic pathways. It is also a substrate for the central degradative pathways glycolysis and the pentose phosphate cycle.

Escherichia coli can also grow on exogenously supplied glucose-1-phosphate (minimal medium containing glucose 1-phosphate) as sole carbon source [PMID 1648777]. Endogenous α-D-glucopyranose 1-phosphate is an intermediate in the metabolism of glycogen and D-galactose. It is a building block for the sugar nucleotide UDP-α-D-glucose, which is used in some biosynthetic pathways. Reviewed by Mayer, C. and W. Boos in [ECOSAL] (see below).

About This Pathway

The dashed line connecting D-glucose with β-D-glucopyranose is meant to show that the pathway is possible, but incompletely defined. The anomeric form (α or β) of the D-glucose product of EC 3.1.3.10 is not specified by the EC and it was not found in the literature for the indicated phosphatases. However, if α-D-glucopyranose is produced, it may either spontaneously convert to β-D-glucopyranose, or Escherichia coli aldose-1-epimerase (mutarotase, EC 5.1.3.3) could convert it to β-D-glucopyranose [PMID 7966338] and in [PMID 4711601].

Substrates β-D-glucopyranose and α-D-glucopyranose 1-phosphate may be derived from exogenous sources, or endogenously produced, as indicated by the input pathway links. In general, the ability to utilize sugars and their modes of utilization are strain-dependent in Escherichia coli.

Exogenous β-D-glucopyranose uptake via the PTS curbs the utilization of other exogenous sugars, which is known as the glucose effect. This effect is lost if β-D-glucopyranose becomes limiting. Under these conditions β-D-glucopyranose can also enter the cell without phosphorylation, via outer membrane porins and the Mgl ABC transporter (not shown).

Endogenous β-D-glucopyranose can be produced by pathways for the degradation of glucose-containing disaccharides such as maltose (see pathway glycogen degradation I) α,α-trehalose, α-lactose and melibiose, as shown in the pathway links. In contrast to exogenous β-D-glucopyranose which is phosphorylated by the PTS, endogenous β-D-glucopyranose is phosphorylated by glucokinase before entering central metabolism, as shown in the pathway links (in [PMID 9023215]). More recently, a role for glucokinase and glucose in a complex regulatory mechanism for maltose utilization involving Glk, MalT, Mlc and PtsG has been proposed [PMID 19028900].

It is possible that high levels of β-D-glucopyranose could accumulate inside the cell under certain conditions. It has been shown that the maltose acetyltransferase product of gene maa efficiently acetylates both maltose and β-D-glucopyranose (not shown). Evidence suggests that acetylation could be a detoxification mechanism in which acetylated β-D-glucopyranose diffuses from the cell [PMID 7012137, 1856235].

There is evidence that β-D-glucopyranose can be oxidized to D-glucono-1,5-lactone (glucono-δ-lactone) by inner membrane glucose dehydrogenase. However, the fate of the D-glucono-1,5-lactone remains unclear. It has been reported that membrane vesicles from glucose-grown Escherichia coli oxidized glucose to gluconate in the presence of pyrroloquinoline quinone, a cofactor for glucose dehydrogenase [PMID 3926746]. A gluconolactonase (EC 3.1.1.17) has been partially characterized in Escherichia coli, but its D-gluconate product was not specifically identified [PMID 4625870] and no gene encoding this enzyme has been identified. D-gluconate can be degraded by a glucose utilization pathway that was described early [PMID 14882337], as shown in the pathway link. In addition, more recent work suggested possible excretion of D-gluconate although this compound was not specifically identified [PMID 20215780].

α-D-glucopyranose 1-phosphate is reversibly converted by phosphoglucomutase to α-D-glucose 6-phosphate. α-D-glucopyranose 1-phosphate is used in glycogen biosynthesis (see glycogen biosynthesis I (from ADP-D-Glucose)) and is produced during glycogen degradation (see glycogen degradation I). α-D-glucose 6-phosphate may spontaneously convert to β-D-glucose 6-phosphate in the physiological pH range [PMID 14275652]. In addition, a glucose-6-phosphate 1-epimerase had been identified in Escherichia coli ATCC 9637 that could catalyze this production of β-D-glucose 6-phosphate.

Several phosphatases may catalyze the production of D-glucose (anomeric form unspecified) from α-D-glucopyranose 1-phosphate. The product of gene agp is a periplasmic enzyme that scavenges glucose and allows Escherichia coli to grow with glucose-1-phosphate as sole carbon source [PMID 1648777] and in [PMID 12782623].

Reviewed in Mayer, C. and W. Boos (2005) "Hexose/Pentose and Hexitol/Pentitol Metabolism." EcoSal module 3.4.1 [ECOSAL].
